Pathway: Polyketide sugar unit biosynthesis - Achromobacter sp. B7
KEGG pathway achb00523
Organism: Achromobacter sp. B7 (Prokaryotes > Bacteria > Betaproteobacteria > Achromobacter)
Genes are placed on KEGG's reference pathway by orthology. The organism may not use every step.
Class: Metabolism > Metabolism of terpenoids and polyketides

## dTDP-L-Rha biosynthesis, Glc-1P => dTDP-L-Rha (module M00793, complete in this genome)
Step 1: D-Glucose 1-phosphate => dTDP-glucose. dTTP + D-Glucose 1-phosphate <=> Diphosphate + dTDP-glucose (R02328, EC 2.7.7.24). Catalysed by glucose-1-phosphate thymidylyltransferase: rfbA (DVB37_27115).
Step 2: dTDP-glucose => dTDP-4-oxo-6-deoxy-D-glucose. dTDP-glucose <=> dTDP-4-oxo-6-deoxy-D-glucose + H2O (R06513, EC 4.2.1.46). Catalysed by dTDP-glucose 4,6-dehydratase: rfbB (DVB37_27100).
Step 3: dTDP-4-oxo-6-deoxy-D-glucose <=> dTDP-4-dehydro-beta-L-rhamnose (R06514, EC 5.1.3.13). Catalysed by dTDP-4-dehydrorhamnose 3,5-epimerase: rfbC (DVB37_27120).
Step 4: dTDP-4-dehydro-beta-L-rhamnose => dTDP-L-rhamnose. dTDP-L-rhamnose + NADP+ <=> dTDP-4-dehydro-beta-L-rhamnose + NADPH + H+ (R02777, EC 1.1.1.133). Catalysed by dTDP-4-dehydrorhamnose reductase: rfbD (DVB37_27110).

## Compounds on the reference map, across all species
D-Glucose 1-phosphate; dTDP-4-dehydro-beta-L-rhamnose; dTDP-glucose; dTDP-6-deoxy-beta-L-talose; dTDP-L-rhamnose; dTDP-4-amino-4,6-dideoxy-D-glucose; dTDP-D-glucuronate; dTDP-3,4-dioxo-2,6-dideoxy-D-glucose; dTDP-D-fucose; dTDP-4-dimethylamino-4,6-dideoxy-5-C-methyl-D-allose; dTDP-4-oxo-5-C-methyl-L-rhamnose; dTDP-4-amino-4,6-dideoxy-5-C-methyl-D-allose; dTDP-4-oxo-6-deoxy-D-glucose; dTDP-3-oxo-6-deoxy-D-glucose; dTDP-3-oxo-4,6-dideoxy-D-glucose; dTDP-3-amino-3,4,6-trideoxy-D-glucose; dTDP-D-desosamine; dTDP-6-deoxy-D-allose; dTDP-3-methyl-4-oxo-2,6-dideoxy-L-allose; dTDP-L-mycarose; Maltol; dTDP-L-megosamine; dTDP-L-olivose; dTDP-L-oleandrose; dTDP-4-oxo-2,6-dideoxy-D-glucose; dTDP-3-amino-3,6-dideoxy-D-glucose; dTDP-4-oxo-6-deoxy-D-allose; dTDP-4-oxo-2,6-dideoxy-L-mannose; dTDP-4-oxo-2,6-dideoxy-D-allose; dTDP-D-mycaminose; dTDP-3-amino-2,3,6-trideoxy-4-keto-D-glucose; dTDP-5-dimethyl-L-lyxose; dTDP-3-oxo-2,6-dideoxy-D-glucose; dTDP-2,6-dideoxy-D-kanosamine; dTDP-D-angolosamine; dTDP-4-oxo-2,3,6-trideoxy-D-glucose; dTDP-4-amino-2,3,4,6-tetradeoxy-D-glucose; dTDP-D-forosamine; dTDP-3-methyl-4-oxo-2,6-dideoxy-D-glucose; dTDP-3-amino-3,6-dideoxy-alpha-D-galactopyranose; dTDP-3-dimethylamino-3,6-dideoxy-alpha-D-galactopyranose; dTDP-3-dehydro-6-deoxy-alpha-D-galactopyranose; dTDP-3-acetamido-3,6-dideoxy-alpha-D-galactopyranose; dTDP-alpha-D-fucofuranose; dTDP-3-O-methyl-4-oxo-2,6-dideoxy-L-mannose; dTDP-3-N,N-dimethylamino-2,3,6-trideoxy-4-keto-D-glucose; dTDP-3-N,N-dimethylamino-4-oxo-2,3,6-trideoxy-L-allose; dTDP-4-hydroxyamino-4,6-dideoxy-alpha-D-glucose; dTDP-4-deoxy-4-thio-alpha-D-digitoxose; dTDP-3-O-methyl-beta-L-rhamnose; dTDP-4-oxo-alpha-D-xylose; dTDP-4-oxo-2-deoxy-alpha-D-pentos-2-ene; dTDP-4-oxo-2-deoxy-beta-L-xylose; dTDP-4-amino-2,4-dideoxy-beta-L-xylose; dTDP-4-methylamino-2,4-dideoxy-beta-L-xylose; dTDP-4-ethylamino-3-O-methyl-2,4-dideoxy-L-threo-pentopyranose; dTDP-3-methyl-4-oxo-alpha-D-ribopyranose; dTDP-madurosamine

## Modules complete in this genome
dTDP-L-Rha biosynthesis, Glc-1P => dTDP-L-Rha (M00793)

## Related pathways
Novobiocin biosynthesis; Amino sugar and nucleotide sugar metabolism; Streptomycin biosynthesis
